AMP biosynthesis via salvage pathway in Marinomonas piezotolerans

Class: Purine metabolism. Proteins placed by automatic annotation (unreviewed entries).

Sub-pathway: AMP from ADP
Step 1 of 1: adenylate kinase (EC 2.7.4.3). Genes: adk (DN730_10075, A0A370UAB9)
  AMP + ATP = 2 ADP [RHEA:12973]

Sub-pathway: AMP from adenine
Step 1 of 1: adenine phosphoribosyltransferase (EC 2.4.2.7). Genes: apt (DN730_01915, A0A370UDF6)
  AMP + diphosphate = 5-phospho-alpha-D-ribose 1-diphosphate + adenine [RHEA:16609]
